# Pavir.5NG075900 targets (part 10 of 13)

Organism: Panicum virgatum
Source: PlantRegMap

Genes with the motif in their promoter, continued:
Pavir.2NG604700 Pavir.9KG123100 Pavir.8NG112400 Pavir.4NG089200 Pavir.7NG128600 Pavir.4KG168300 Pavir.5NG205800 Pavir.3KG136700 Pavir.9NG603800 Pavir.5NG575100 Pavir.2NG107900 Pavir.9NG587300 Pavir.1KG330300 Pavir.2KG151700 Pavir.9NG215200 Pavir.8NG138400 Pavir.5NG271600 Pavir.9KG526100 Pavir.7KG117400 Pavir.J475400 Pavir.5NG297900 Pavir.1KG233800 Pavir.J036800 Pavir.9KG049800 Pavir.6NG252500
Pavir.7NG078500 Pavir.8NG166700 Pavir.8KG217300 Pavir.7KG366700 Pavir.1NG047500 Pavir.8KG126800 Pavir.9NG380900 Pavir.7NG258000 Pavir.3NG273700 Pavir.3KG077500 Pavir.5NG515800 Pavir.4KG165000 Pavir.9NG778300 Pavir.7NG346000 Pavir.2NG143400 Pavir.5KG010200 Pavir.J038100 Pavir.3KG367900 Pavir.2NG111700 Pavir.7KG391800 Pavir.2NG411900 Pavir.7KG143700 Pavir.6NG115000 Pavir.3KG501300 Pavir.4KG330000
Pavir.8NG014300 Pavir.6NG215700 Pavir.8KG008200 Pavir.1NG105200 Pavir.9KG159600 Pavir.3NG195500 Pavir.2KG537500 Pavir.7KG343900 Pavir.9KG538600 Pavir.2NG225700 Pavir.2KG035900 Pavir.J277700 Pavir.3KG301200 Pavir.5KG453500 Pavir.7KG268300 Pavir.5KG180700 Pavir.J064200 Pavir.3KG219000 Pavir.9NG574800 Pavir.1KG333800 Pavir.7KG350200 Pavir.J470300 Pavir.3NG097700 Pavir.2KG142100 Pavir.9NG328300
Pavir.2KG067000 Pavir.2KG219800 Pavir.3KG310500 Pavir.5KG311400 Pavir.2NG134300 Pavir.3KG213100 Pavir.2NG073600 Pavir.7NG114400 Pavir.7NG285600 Pavir.5KG175300 Pavir.5KG114900 Pavir.6NG293700 Pavir.5NG168200 Pavir.5NG143800 Pavir.3KG209700 Pavir.3NG005200 Pavir.7NG061800 Pavir.1NG461600 Pavir.3NG082200 Pavir.J100000 Pavir.4KG224000 Pavir.J592700 Pavir.8KG120800 Pavir.5NG379000 Pavir.4NG188900
Pavir.J152100 Pavir.4NG050500 Pavir.9NG468200 Pavir.5NG171200 Pavir.5NG455500 Pavir.9KG001200 Pavir.2KG303900 Pavir.4KG227400 Pavir.2NG222300 Pavir.4KG226300 Pavir.3NG275200 Pavir.1KG287200 Pavir.9KG149000 Pavir.8KG064400 Pavir.6KG310000 Pavir.7KG098500 Pavir.4KG053900 Pavir.1KG110000 Pavir.6KG252500 Pavir.7NG172500 Pavir.5KG434200 Pavir.5NG430400 Pavir.1KG557500 Pavir.3NG179000 Pavir.5KG179000
Pavir.9NG156400 Pavir.9KG074300 Pavir.6KG053500 Pavir.9NG499600 Pavir.4KG334800 Pavir.2NG610200 Pavir.8NG218100 Pavir.J737400 Pavir.J061800 Pavir.8KG041700 Pavir.3KG278400 Pavir.4NG004800 Pavir.9NG408300 Pavir.1NG554500 Pavir.5NG239400 Pavir.4NG138500 Pavir.1NG388500 Pavir.5NG425700 Pavir.5KG741500 Pavir.5NG291200 Pavir.2NG264700 Pavir.J134400 Pavir.6KG373200 Pavir.7NG124400 Pavir.5KG326000
Pavir.9NG111900 Pavir.1KG005800 Pavir.2NG201900 Pavir.2KG552100 Pavir.4KG280000 Pavir.J696000 Pavir.6KG058400 Pavir.1KG392600 Pavir.5KG730800 Pavir.2KG504300 Pavir.5KG531800 Pavir.7KG139900 Pavir.J516200 Pavir.2NG593500 Pavir.1NG403200 Pavir.3KG296000 Pavir.3KG099400 Pavir.2NG605000 Pavir.2KG595500 Pavir.J262100 Pavir.9NG753700 Pavir.J394400 Pavir.1KG159600 Pavir.5KG543400 Pavir.9NG568000
Pavir.2KG389400 Pavir.1NG261900 Pavir.2KG101800 Pavir.6KG240000 Pavir.7KG059000 Pavir.6KG121900 Pavir.1KG554000 Pavir.9NG278600 Pavir.7NG377000 Pavir.4KG221300 Pavir.J336000 Pavir.1NG005700 Pavir.5KG335600 Pavir.8KG312700 Pavir.5KG421700 Pavir.9KG601600 Pavir.4KG235100 Pavir.6KG213700 Pavir.5NG644300 Pavir.J600500 Pavir.4NG044200 Pavir.6NG319100 Pavir.J243500 Pavir.4NG090100 Pavir.6KG044200
Pavir.1NG512500 Pavir.5KG031600 Pavir.9NG567200 Pavir.6NG326400 Pavir.J407400 Pavir.9NG313200 Pavir.9KG570100 Pavir.9NG036400 Pavir.5NG170500 Pavir.4KG345600 Pavir.5KG444100 Pavir.5NG396000 Pavir.6KG273500 Pavir.9NG155700 Pavir.7NG225900 Pavir.3KG189800 Pavir.8KG193200 Pavir.8NG266700 Pavir.9NG729500 Pavir.9KG567500 Pavir.8NG339100 Pavir.2KG109000 Pavir.5KG281500 Pavir.9KG316100 Pavir.J111200
Pavir.5KG062700 Pavir.9NG641700 Pavir.J093900 Pavir.3NG218400 Pavir.5NG565600 Pavir.1NG299500 Pavir.1NG386200 Pavir.9KG115100 Pavir.2NG003600 Pavir.6KG278400 Pavir.1NG428000 Pavir.6NG281600 Pavir.1NG266700 Pavir.7KG419200 Pavir.8NG308100 Pavir.8KG068300 Pavir.9NG469100 Pavir.2NG616000 Pavir.6NG235000 Pavir.2NG481000 Pavir.7NG406400 Pavir.1NG451200 Pavir.8KG067400 Pavir.4NG110400 Pavir.5NG608800
Pavir.3KG284700 Pavir.8NG234900 Pavir.J054200 Pavir.1NG156800 Pavir.5KG006800 Pavir.2NG084800 Pavir.9KG579900 Pavir.5KG353800 Pavir.3KG060500 Pavir.6KG307700 Pavir.2KG555200 Pavir.8NG228100 Pavir.3NG293300 Pavir.7NG042700 Pavir.2NG165400 Pavir.2NG552700 Pavir.9NG110300 Pavir.1NG504800 Pavir.3NG187000 Pavir.9NG804100 Pavir.2NG034300 Pavir.1KG501200 Pavir.2NG471400 Pavir.9NG657600 Pavir.2KG038000
Pavir.1NG477800 Pavir.9KG275500 Pavir.4NG179500 Pavir.7KG270100 Pavir.1NG093800 Pavir.3KG517800 Pavir.9KG181300 Pavir.9NG389100 Pavir.7KG164900 Pavir.7NG322700 Pavir.3NG050700 Pavir.5KG750000 Pavir.J655900 Pavir.7KG238200 Pavir.4KG094800 Pavir.2NG033500 Pavir.J086900 Pavir.J269100 Pavir.3KG211700 Pavir.J018900 Pavir.6NG372000 Pavir.8NG027200 Pavir.7KG326900 Pavir.6KG204200 Pavir.6NG361000
Pavir.J035200 Pavir.6NG153700 Pavir.3KG300900 Pavir.9NG674500 Pavir.3KG376300 Pavir.2KG329200 Pavir.1NG379200 Pavir.5KG583700 Pavir.8KG105800 Pavir.1KG541000 Pavir.9NG166700 Pavir.8KG038900 Pavir.8NG120400 Pavir.3NG280100 Pavir.3KG214800 Pavir.5NG603400 Pavir.J031700 Pavir.2KG150700 Pavir.2NG556600 Pavir.9NG191700 Pavir.9KG595500 Pavir.6KG387200 Pavir.9NG711000 Pavir.6NG032300 Pavir.2NG354200
Pavir.3KG568700 Pavir.4NG344500 Pavir.2NG041400 Pavir.7NG056400 Pavir.2KG299100 Pavir.2KG141000 Pavir.8NG125200 Pavir.5KG614800 Pavir.J207600 Pavir.1KG012700 Pavir.5KG424100 Pavir.5KG675500 Pavir.4NG313400 Pavir.2NG276100 Pavir.7NG007200 Pavir.J204200 Pavir.1NG295900 Pavir.6KG138900 Pavir.4NG243000 Pavir.8NG107000 Pavir.5NG111800 Pavir.3KG403300 Pavir.J251600 Pavir.J162700 Pavir.5KG001700
Pavir.5NG130900 Pavir.9NG133500 Pavir.5NG359600 Pavir.5KG650000 Pavir.5NG499500 Pavir.J459700 Pavir.6KG392100 Pavir.9KG539100 Pavir.2NG608800 Pavir.4KG365300 Pavir.4KG346100 Pavir.3KG103500 Pavir.9NG019000 Pavir.4NG036100 Pavir.6KG259700 Pavir.5NG438800 Pavir.J174700 Pavir.J644700 Pavir.5NG092800 Pavir.3KG158800 Pavir.1NG390800 Pavir.5KG501500 Pavir.9KG514600 Pavir.5KG435000 Pavir.9KG517400
Pavir.6KG087000 Pavir.2KG078700 Pavir.3KG566000 Pavir.2NG482000 Pavir.J384200 Pavir.9NG478700 Pavir.5KG722300 Pavir.3KG021600 Pavir.2KG109800 Pavir.1NG343300 Pavir.2NG061200 Pavir.7NG332000 Pavir.6NG284200 Pavir.2KG228200 Pavir.5KG560500 Pavir.J134200 Pavir.2NG461500 Pavir.J009100 Pavir.J736800 Pavir.1NG127100 Pavir.8NG029600 Pavir.5KG623000 Pavir.9NG289800 Pavir.4NG045400 Pavir.9NG381700
Pavir.1NG288900 Pavir.1KG205300 Pavir.5KG363500 Pavir.6KG380300 Pavir.2NG343700 Pavir.6NG203700 Pavir.9NG580400 Pavir.9NG083500 Pavir.7NG003700 Pavir.2NG346300 Pavir.1KG249400 Pavir.9KG081900 Pavir.6KG035900 Pavir.2KG468700 Pavir.8KG146400 Pavir.5NG316400 Pavir.5NG312200 Pavir.9NG323400 Pavir.5NG096900 Pavir.8KG034500 Pavir.5KG406700 Pavir.2KG265300 Pavir.J353700 Pavir.3KG260700 Pavir.1KG024700
Pavir.1KG417500 Pavir.9KG087900 Pavir.1NG499200 Pavir.1NG294700 Pavir.2KG425700 Pavir.4KG011300 Pavir.7NG073100 Pavir.2KG227100 Pavir.1KG260200 Pavir.3KG054800 Pavir.7KG156600 Pavir.4NG293800 Pavir.9KG075600 Pavir.2KG366000 Pavir.9KG169100 Pavir.9KG156600 Pavir.9NG234300 Pavir.4NG320100 Pavir.5KG556700 Pavir.2NG562000 Pavir.7NG183200 Pavir.1KG022200 Pavir.2NG598600 Pavir.J066300 Pavir.3NG246000
Pavir.7KG031400 Pavir.7NG004200 Pavir.2KG063400 Pavir.9KG469300 Pavir.6KG030400 Pavir.2KG140200 Pavir.1KG141800 Pavir.2NG288800 Pavir.6KG333000 Pavir.1KG283200 Pavir.8KG273000 Pavir.3NG309400 Pavir.2NG530100 Pavir.5KG323700 Pavir.6KG064300 Pavir.5NG523700 Pavir.5NG367000 Pavir.8KG137500 Pavir.2NG295700 Pavir.J206100 Pavir.8NG007300 Pavir.5NG279800 Pavir.8KG163100 Pavir.2NG325500 Pavir.4KG191500
Pavir.9KG122500 Pavir.5KG694600 Pavir.9KG043000 Pavir.2NG597400 Pavir.4KG336400 Pavir.9KG511500 Pavir.9KG557600 Pavir.1NG350200 Pavir.8KG366200 Pavir.7NG192300 Pavir.J216600 Pavir.4KG201800 Pavir.5KG408200 Pavir.9NG166900 Pavir.4NG270900 Pavir.5KG403500 Pavir.3NG111400 Pavir.2KG360000 Pavir.2KG436600 Pavir.3NG123500 Pavir.2NG596100 Pavir.7NG299100 Pavir.3NG071400 Pavir.7NG122200 Pavir.J719300
Pavir.5NG399600 Pavir.9NG851300 Pavir.5NG393000 Pavir.9KG245100 Pavir.2KG494900 Pavir.7KG368700 Pavir.7KG093400 Pavir.1KG006200 Pavir.4NG207600 Pavir.1KG134700 Pavir.J249900 Pavir.5KG265800 Pavir.8KG180500 Pavir.5KG145000 Pavir.5NG560700 Pavir.J296800 Pavir.9KG145800 Pavir.9NG095200 Pavir.1NG306100 Pavir.7NG315800 Pavir.9NG443100 Pavir.5KG469800 Pavir.J656100 Pavir.7KG139500 Pavir.4NG155900
Pavir.5KG400000 Pavir.3NG311800 Pavir.3NG224700 Pavir.5NG402900 Pavir.4KG213700 Pavir.5KG554000 Pavir.2NG401300 Pavir.5KG068400 Pavir.2NG136200 Pavir.2NG108300 Pavir.1KG425000 Pavir.2KG587800 Pavir.1NG194900 Pavir.9KG314800 Pavir.2KG559100 Pavir.5NG324400 Pavir.J084900 Pavir.5KG692300 Pavir.5KG658300 Pavir.9NG539700 Pavir.2NG483800 Pavir.7KG267200 Pavir.2NG333800 Pavir.8KG168500 Pavir.1NG544000
Pavir.7KG240600 Pavir.5KG187600 Pavir.1KG557300 Pavir.2NG485700 Pavir.5NG556900 Pavir.9NG679900 Pavir.3KG474500 Pavir.6NG033400 Pavir.7KG267000 Pavir.8KG367800 Pavir.7NG025100 Pavir.8KG376500 Pavir.6KG142500 Pavir.5KG430100 Pavir.9KG043700 Pavir.6NG116500 Pavir.2KG418800 Pavir.7NG280200 Pavir.4KG217100 Pavir.2NG393400 Pavir.2KG538300 Pavir.J499100 Pavir.1KG141000 Pavir.5KG478100 Pavir.9NG141600
Pavir.1KG505100 Pavir.5KG197900 Pavir.5KG233900 Pavir.7NG134900 Pavir.1NG150700 Pavir.5NG615900 Pavir.9KG078300 Pavir.1NG546400 Pavir.8NG072200 Pavir.1KG070700 Pavir.4NG325600 Pavir.8KG371600 Pavir.9NG190000 Pavir.1NG025200 Pavir.2NG643700 Pavir.2NG197600 Pavir.J714400 Pavir.5NG592100 Pavir.3KG428000 Pavir.2NG426100 Pavir.8KG004100 Pavir.6NG148200 Pavir.8KG369300 Pavir.5KG764500 Pavir.6NG040300
Pavir.7NG375500 Pavir.9NG088800 Pavir.3KG507400 Pavir.9KG541900 Pavir.2NG609800 Pavir.5NG091300 Pavir.3NG109800 Pavir.8NG216700 Pavir.7KG361500 Pavir.J453400 Pavir.9NG660600 Pavir.1NG427800 Pavir.J732800 Pavir.7KG000300 Pavir.2NG516300 Pavir.1KG141600 Pavir.2NG248000 Pavir.7KG226500 Pavir.9NG656400 Pavir.8NG277300 Pavir.4KG043100 Pavir.1KG199700 Pavir.8KG225700 Pavir.8NG182800 Pavir.1KG307300
Pavir.2KG300500 Pavir.1NG006800 Pavir.J353100 Pavir.4NG196500 Pavir.J533100 Pavir.9KG470800 Pavir.3KG188000 Pavir.6KG216700 Pavir.5KG102100 Pavir.6KG308400 Pavir.8KG023200 Pavir.5NG375600 Pavir.6KG132500 Pavir.1KG037300 Pavir.1NG553500 Pavir.2NG185100 Pavir.5NG565800 Pavir.1NG500200 Pavir.8KG377400 Pavir.8NG026000 Pavir.5KG154900 Pavir.5KG050500 Pavir.1KG511800 Pavir.5KG320400 Pavir.9NG847800
Pavir.2NG307300 Pavir.8NG079100 Pavir.5NG204100 Pavir.9KG524600 Pavir.7KG311800 Pavir.5KG665500 Pavir.9NG148300 Pavir.6NG306200 Pavir.4NG118500 Pavir.1KG508200 Pavir.8NG099600 Pavir.5NG149300 Pavir.3KG318200 Pavir.4NG277600 Pavir.4NG208500 Pavir.5NG013200 Pavir.3KG213900 Pavir.2KG382700 Pavir.9NG629400 Pavir.3NG070600 Pavir.7NG278000 Pavir.1NG484300 Pavir.1KG070500 Pavir.4NG271300 Pavir.8KG078800
Pavir.5KG392600 Pavir.1NG457900 Pavir.3NG060000 Pavir.J304500 Pavir.1NG040600 Pavir.5KG315800 Pavir.5NG255800 Pavir.2KG500300 Pavir.5NG468500 Pavir.9NG071400 Pavir.5NG536900 Pavir.7NG360000 Pavir.9NG753000 Pavir.3KG511200 Pavir.7KG197100 Pavir.5NG051600 Pavir.9NG846100 Pavir.8KG033300 Pavir.4KG245300 Pavir.2KG332900 Pavir.9KG400800 Pavir.5KG463000 Pavir.2KG124000 Pavir.1NG094100 Pavir.8KG336200
Pavir.9KG427400 Pavir.5NG332100 Pavir.3KG168600 Pavir.3KG113800 Pavir.5NG093100 Pavir.9NG778200 Pavir.1NG187500 Pavir.9KG031400 Pavir.2KG103700 Pavir.8KG364600 Pavir.4NG075300 Pavir.2NG602400 Pavir.3NG319500 Pavir.3NG275900 Pavir.5KG696100 Pavir.3NG242300 Pavir.3KG520900 Pavir.8KG084800 Pavir.2KG518800 Pavir.J314700 Pavir.4KG069700 Pavir.7KG310400 Pavir.1NG267900 Pavir.3KG193700 Pavir.6KG410400
Pavir.5KG494400 Pavir.2KG248600 Pavir.5KG515200 Pavir.1KG031000 Pavir.2KG304800 Pavir.4NG190500 Pavir.4KG003000 Pavir.7NG273700 Pavir.1NG063900 Pavir.9NG105900 Pavir.5NG173200 Pavir.5NG080400 Pavir.2NG061300 Pavir.3NG156100 Pavir.5NG156400 Pavir.9KG181000 Pavir.8NG308000 Pavir.5NG244800 Pavir.6KG148900 Pavir.5KG478600 Pavir.6NG021500 Pavir.2KG015800 Pavir.J401400 Pavir.3KG269300 Pavir.9NG307300
Pavir.7KG245600 Pavir.7NG017700 Pavir.5KG770800 Pavir.3KG501700 Pavir.1NG502500 Pavir.2NG178000 Pavir.5KG337000 Pavir.2NG142100 Pavir.9NG764200 Pavir.5NG446700 Pavir.5NG033500 Pavir.7KG430800 Pavir.9KG468600 Pavir.4KG374700 Pavir.1NG062200 Pavir.2KG264600 Pavir.3KG035600 Pavir.9KG361200 Pavir.6NG318400 Pavir.5KG753400 Pavir.5KG172200 Pavir.4KG274600 Pavir.7NG316800 Pavir.1NG060000 Pavir.3KG335300
Pavir.3NG119500 Pavir.9NG471200 Pavir.7KG051300 Pavir.2KG356700 Pavir.7NG341100 Pavir.8NG343300 Pavir.3NG289100 Pavir.9KG558300 Pavir.7KG343600 Pavir.4NG248300 Pavir.J755200 Pavir.3KG537800 Pavir.8KG189800 Pavir.4KG344500 Pavir.1NG508500 Pavir.2NG034100 Pavir.7NG356800 Pavir.9KG295100 Pavir.1NG033900 Pavir.2NG181600 Pavir.5KG780700 Pavir.8NG196500 Pavir.1KG351500 Pavir.2NG430200 Pavir.7KG383100
Pavir.8NG242300 Pavir.9NG402400 Pavir.9NG803900 Pavir.2NG270400 Pavir.5KG695900 Pavir.3NG133100 Pavir.8KG061500 Pavir.1KG152800 Pavir.8NG350800 Pavir.8KG143300 Pavir.2NG605200 Pavir.5KG045500 Pavir.6KG095800 Pavir.5KG001800 Pavir.7KG336800 Pavir.1NG451600 Pavir.9NG077100 Pavir.6KG009200 Pavir.6NG332200 Pavir.J108000 Pavir.3KG161400 Pavir.4KG072400 Pavir.8NG058500 Pavir.3KG266800 Pavir.9NG122200
Pavir.3KG077200 Pavir.9KG335500 Pavir.2KG543600 Pavir.6KG087400 Pavir.J118700 Pavir.5NG612400 Pavir.8NG195100 Pavir.6KG038400 Pavir.6KG142100 Pavir.5KG393500 Pavir.4NG198100 Pavir.6KG372900 Pavir.3KG339900 Pavir.9NG340100 Pavir.1NG563000 Pavir.5NG624700 Pavir.1NG055800 Pavir.1KG327900 Pavir.J472300 Pavir.3KG360500 Pavir.5KG433700 Pavir.5NG631100 Pavir.1KG173000 Pavir.5KG499300 Pavir.J089200
Pavir.J519100 Pavir.8KG317800 Pavir.9KG202700 Pavir.J585400 Pavir.7NG154800 Pavir.3KG354700 Pavir.8KG395700 Pavir.5KG114200 Pavir.9NG128000 Pavir.5KG258100 Pavir.3KG519600 Pavir.1KG404400 Pavir.3NG230700 Pavir.8NG125300 Pavir.4KG141400 Pavir.1KG014200 Pavir.J672900 Pavir.6NG021200 Pavir.4KG122300 Pavir.6KG051100 Pavir.J022300 Pavir.1KG515600 Pavir.J165200 Pavir.1NG440000 Pavir.9NG776900
Pavir.2NG095300 Pavir.1NG216700 Pavir.5NG067500 Pavir.5KG667100 Pavir.9NG539800 Pavir.1NG558500 Pavir.3NG247200 Pavir.6NG139200 Pavir.8NG037000 Pavir.2NG154900 Pavir.9KG204100 Pavir.6KG300700 Pavir.J483900 Pavir.7KG203300 Pavir.3KG359100 Pavir.5NG331300 Pavir.2NG643400 Pavir.7NG083700 Pavir.9NG584900 Pavir.3NG189900 Pavir.6NG065100 Pavir.5NG245300 Pavir.4KG163300 Pavir.2KG417300 Pavir.5KG618600
Pavir.6NG214200 Pavir.2NG517200 Pavir.5KG548600 Pavir.7KG260300 Pavir.9KG173700 Pavir.7NG392000 Pavir.5KG275500 Pavir.3NG288800 Pavir.1KG558500 Pavir.9NG515700 Pavir.J529200 Pavir.5KG283700 Pavir.5KG608400 Pavir.7KG083000 Pavir.9NG297000 Pavir.7NG364800 Pavir.2NG374100 Pavir.8KG221700 Pavir.9NG320900 Pavir.4KG119300 Pavir.6NG272800 Pavir.7KG408500 Pavir.9KG326000 Pavir.2KG596500 Pavir.5KG650100
Pavir.2KG361700 Pavir.6NG371200 Pavir.3KG396300 Pavir.5KG502500 Pavir.3NG160900 Pavir.J247500 Pavir.6NG056000 Pavir.1KG220400 Pavir.8KG042600 Pavir.9KG207500 Pavir.8KG310200 Pavir.1NG560700 Pavir.5KG398600 Pavir.6KG253800 Pavir.5KG052300 Pavir.9NG019700 Pavir.7KG087600 Pavir.6NG140000 Pavir.9KG019200 Pavir.2KG169800 Pavir.9KG205000 Pavir.7NG398600 Pavir.7KG298800 Pavir.2NG349100 Pavir.1KG509200
Pavir.5KG523900 Pavir.6NG222900 Pavir.4NG291800 Pavir.9NG817100 Pavir.9NG695700 Pavir.5KG515600 Pavir.7NG168600 Pavir.6KG408800 Pavir.7NG258400 Pavir.9NG336000 Pavir.7NG247000 Pavir.6KG396700 Pavir.9NG074100 Pavir.J572600 Pavir.6KG384100 Pavir.9KG099700 Pavir.1NG164800 Pavir.6NG050600 Pavir.9NG000400 Pavir.7NG167000 Pavir.9KG293300 Pavir.5KG010900 Pavir.2NG159700 Pavir.1KG139600 Pavir.3KG339600
Pavir.3NG262000 Pavir.1NG197800 Pavir.2KG091100 Pavir.4KG244600 Pavir.4NG186200 Pavir.9NG011500 Pavir.9NG651400 Pavir.9KG210700 Pavir.9NG324100 Pavir.5KG733100 Pavir.2KG125700 Pavir.2NG304600 Pavir.9KG154100 Pavir.7KG229300 Pavir.2KG068000 Pavir.9NG855300 Pavir.2KG090000 Pavir.J247000 Pavir.8KG360200 Pavir.J476200 Pavir.3NG059200 Pavir.9KG163300 Pavir.2NG495400 Pavir.2NG211300 Pavir.1NG049900
Pavir.3KG408300 Pavir.J430300 Pavir.2KG151600 Pavir.7KG429100 Pavir.1KG132600 Pavir.9KG226200 Pavir.1KG358900 Pavir.2NG547700 Pavir.2KG347100 Pavir.3KG530200 Pavir.1KG412200 Pavir.9NG006400 Pavir.3NG239800 Pavir.J402600 Pavir.6KG104800 Pavir.2NG070500 Pavir.9NG615100 Pavir.J292400 Pavir.2KG067700 Pavir.5KG217300 Pavir.6KG262900 Pavir.2NG178700 Pavir.5NG198200 Pavir.7KG319900 Pavir.5NG560800
Pavir.2NG372300 Pavir.5NG444700 Pavir.7NG114200 Pavir.2KG546300 Pavir.5NG512600 Pavir.3NG291200 Pavir.5NG159500 Pavir.2NG118500 Pavir.2NG090100 Pavir.5NG375100 Pavir.5KG056600 Pavir.3KG392900 Pavir.8KG138800 Pavir.2KG296900 Pavir.8NG274900 Pavir.7KG127100 Pavir.2NG498900 Pavir.9KG341300 Pavir.7KG062400 Pavir.9KG580200 Pavir.9NG672200 Pavir.J048500 Pavir.1NG058000 Pavir.9NG465200 Pavir.1KG349600
Pavir.5KG524900 Pavir.5NG019200 Pavir.5KG427500 Pavir.2NG611800 Pavir.6KG296000 Pavir.7KG313100 Pavir.4KG344600 Pavir.1KG382300 Pavir.8KG026700 Pavir.2NG434600 Pavir.4KG305400 Pavir.J225200 Pavir.9NG547300 Pavir.4KG407300 Pavir.1KG111400 Pavir.6KG058300 Pavir.7NG062900 Pavir.4NG242900 Pavir.1KG397000 Pavir.7NG262000 Pavir.J583100 Pavir.2KG255700 Pavir.1NG489400 Pavir.3KG446800 Pavir.2KG454600
Pavir.5NG375800 Pavir.2KG380800 Pavir.1KG399600 Pavir.9NG119500 Pavir.2KG322800 Pavir.3NG092500 Pavir.1NG424600 Pavir.7NG163100 Pavir.J153100 Pavir.9KG195400 Pavir.4NG079500 Pavir.5NG621300 Pavir.5NG163900 Pavir.5NG222600 Pavir.7NG401800 Pavir.5NG538700 Pavir.7NG181600 Pavir.6KG377700 Pavir.3KG304300 Pavir.6NG179700 Pavir.1KG543600 Pavir.3NG101000 Pavir.9NG170800 Pavir.7KG173900 Pavir.6KG412000
Pavir.8KG020700 Pavir.3KG542300 Pavir.7KG313900 Pavir.3NG305800 Pavir.J213500 Pavir.2KG505700 Pavir.5NG182200 Pavir.3KG513800 Pavir.8KG246300 Pavir.7NG154900 Pavir.7KG032000 Pavir.5KG642900 Pavir.4KG184100 Pavir.8KG300200 Pavir.9NG507200 Pavir.8NG319200 Pavir.3NG098500 Pavir.7NG027700 Pavir.9KG198800 Pavir.1NG404600 Pavir.7KG261300 Pavir.9KG171700 Pavir.9NG519700 Pavir.8NG144000 Pavir.7NG231500
Pavir.6KG408900 Pavir.8KG047000 Pavir.7KG345700 Pavir.6NG103300 Pavir.1KG290400 Pavir.8NG032900 Pavir.1KG496100 Pavir.9NG287400 Pavir.9NG550600 Pavir.9NG766600 Pavir.5NG288600 Pavir.3KG225500 Pavir.6NG008400 Pavir.9NG708100 Pavir.9NG278500 Pavir.4NG079700 Pavir.1KG217000 Pavir.7NG077400 Pavir.3NG307300 Pavir.2NG010200 Pavir.9NG054700 Pavir.4KG065900 Pavir.9NG362400 Pavir.4NG157500 Pavir.3NG114400
Pavir.5NG239100 Pavir.9KG239100 Pavir.4NG267400 Pavir.4KG348400 Pavir.1KG527600 Pavir.1KG191800 Pavir.5KG083700 Pavir.6NG102600 Pavir.5KG008600 Pavir.9KG012200 Pavir.2NG425500 Pavir.8KG332500 Pavir.5NG072700 Pavir.2KG172500 Pavir.7NG071000 Pavir.6NG013600 Pavir.1KG408900 Pavir.2KG064800 Pavir.7KG204900 Pavir.9NG821600 Pavir.6KG109400 Pavir.1NG236200 Pavir.4NG332000 Pavir.7KG151600 Pavir.7KG333300
Pavir.1KG340100 Pavir.5KG179700 Pavir.1NG337700 Pavir.9NG204300 Pavir.1KG436200 Pavir.6KG134200 Pavir.3NG118000 Pavir.2NG492900 Pavir.3KG347900 Pavir.8KG135000 Pavir.5KG720400 Pavir.3KG418000 Pavir.1KG283500 Pavir.9NG331600 Pavir.1KG461700 Pavir.3KG363900 Pavir.9KG189200 Pavir.9NG617600 Pavir.J397600 Pavir.5KG514400 Pavir.4NG089100 Pavir.3NG008000 Pavir.7KG289800 Pavir.1KG432800 Pavir.2KG487300
Pavir.5KG126500 Pavir.9NG853200 Pavir.2NG163400 Pavir.J759100 Pavir.J368400 Pavir.7KG434200 Pavir.3NG043200 Pavir.2KG237800 Pavir.6KG175200 Pavir.5KG454700 Pavir.J179400 Pavir.4NG064500 Pavir.4KG407100 Pavir.7KG416900 Pavir.9NG279700 Pavir.9NG005800 Pavir.3KG168800 Pavir.4KG338300 Pavir.5KG058400 Pavir.1KG380500 Pavir.J237700 Pavir.9KG382300 Pavir.6KG337800 Pavir.5KG335200 Pavir.7NG199400
Pavir.1NG016800 Pavir.3NG068400 Pavir.8KG357000 Pavir.2NG053200 Pavir.8KG169000 Pavir.5KG607800 Pavir.5KG074800 Pavir.9KG211400 Pavir.9KG356100 Pavir.J738800 Pavir.7NG005700 Pavir.5KG101400 Pavir.9NG728000 Pavir.2KG072300 Pavir.5KG761800 Pavir.J244500 Pavir.9KG231100 Pavir.3KG568000 Pavir.5KG148000 Pavir.4NG020800 Pavir.2NG535900 Pavir.3NG066900 Pavir.1NG500700 Pavir.5NG327200 Pavir.3KG077900
Pavir.2KG118600 Pavir.7KG365300 Pavir.9NG049800 Pavir.2KG416300 Pavir.2NG385300 Pavir.2KG281900 Pavir.1KG024100 Pavir.3NG198400 Pavir.9KG214300 Pavir.1KG392700 Pavir.1KG296700 Pavir.9NG791300 Pavir.9KG160300 Pavir.9KG077900 Pavir.3KG370100 Pavir.1KG266900 Pavir.9NG326600 Pavir.9NG505600 Pavir.5NG089700 Pavir.J000100 Pavir.J698100 Pavir.1NG394300 Pavir.4NG087800 Pavir.5KG336600 Pavir.7KG280800
Pavir.1KG156400 Pavir.5NG245800 Pavir.9NG716600 Pavir.4KG216500 Pavir.5KG482300 Pavir.4KG321300 Pavir.1KG077800 Pavir.1NG439800 Pavir.1NG501500 Pavir.7NG070300 Pavir.2NG466800 Pavir.J663800 Pavir.5KG586300 Pavir.9NG603300 Pavir.J152900 Pavir.8NG198600 Pavir.1KG515400 Pavir.2KG553100 Pavir.2KG128000 Pavir.5KG753800 Pavir.5NG630700 Pavir.5NG622100 Pavir.4KG392200 Pavir.J733000 Pavir.4KG067800
Pavir.9KG566400 Pavir.9NG015400 Pavir.6KG352400 Pavir.8KG200500 Pavir.3KG560400 Pavir.1KG159800 Pavir.2NG485000 Pavir.6NG030400 Pavir.5NG533600 Pavir.5NG193100 Pavir.3NG032100 Pavir.5NG264200 Pavir.2NG339600 Pavir.9NG742500 Pavir.5NG458500 Pavir.3KG042500 Pavir.4KG228600 Pavir.6KG343500 Pavir.2KG501600 Pavir.2NG561700 Pavir.8NG245400 Pavir.1KG001600 Pavir.8NG284500 Pavir.4KG168800 Pavir.6NG026000
Pavir.3KG171300 Pavir.5KG464100 Pavir.5NG044400 Pavir.1KG300000 Pavir.J256500 Pavir.2KG140400 Pavir.6KG215100 Pavir.4NG169200 Pavir.5KG186000 Pavir.7KG427800 Pavir.1NG480200 Pavir.8KG133300 Pavir.3KG296700 Pavir.2KG014400 Pavir.4NG069900 Pavir.1KG159000 Pavir.3KG572700 Pavir.J417100 Pavir.6NG257800 Pavir.6NG005800 Pavir.4NG212300 Pavir.9NG513100 Pavir.J310900 Pavir.3NG124000 Pavir.3NG088400
Pavir.6NG121100 Pavir.2KG059800 Pavir.7KG179300 Pavir.4NG250200 Pavir.7KG369400 Pavir.1NG215100 Pavir.9NG708000 Pavir.9NG565900 Pavir.8KG042800 Pavir.1KG312600 Pavir.3NG195600 Pavir.4NG173900 Pavir.J722700 Pavir.1NG174800 Pavir.1KG357800 Pavir.9KG505400 Pavir.9NG415300 Pavir.8NG115800 Pavir.5NG374300 Pavir.9NG552800 Pavir.6NG024600 Pavir.3KG389400 Pavir.J391100 Pavir.1NG240100 Pavir.J287400
Pavir.1NG173400 Pavir.5KG368600 Pavir.3KG013900 Pavir.4KG266600 Pavir.3NG278300 Pavir.8KG076600 Pavir.1NG314800 Pavir.7NG003000 Pavir.8NG043800 Pavir.3KG248700 Pavir.J443000 Pavir.9KG492100 Pavir.7NG102900 Pavir.3KG098700 Pavir.2NG352500 Pavir.6KG290600 Pavir.4NG281100 Pavir.8KG128800 Pavir.J211500 Pavir.3KG566500 Pavir.2NG186500 Pavir.5NG496600 Pavir.4KG249600 Pavir.1NG138000 Pavir.5KG227400
Pavir.7NG126800 Pavir.4KG394200 Pavir.5KG447900 Pavir.9KG017600 Pavir.7NG222000 Pavir.2KG002500 Pavir.2KG480900 Pavir.5NG196200 Pavir.5KG140900 Pavir.5KG728500 Pavir.6KG229600 Pavir.2KG258600 Pavir.8NG248900 Pavir.3NG260100 Pavir.5NG519100 Pavir.5KG763300 Pavir.9KG189900 Pavir.1NG508200 Pavir.2KG149600 Pavir.3KG397400 Pavir.8KG317300 Pavir.7KG005400 Pavir.2NG157000 Pavir.1KG272100 Pavir.6NG292400
Pavir.6NG030900 Pavir.J387100 Pavir.J110000 Pavir.9NG373900 Pavir.1NG216200 Pavir.8KG325700 Pavir.9NG724800 Pavir.8NG285100 Pavir.6NG364200 Pavir.5KG028600 Pavir.5KG341800 Pavir.6KG119300 Pavir.8KG191900 Pavir.J441500 Pavir.9NG139200 Pavir.2KG307600 Pavir.5KG393200 Pavir.5KG147100 Pavir.2NG257100 Pavir.9NG064400 Pavir.J325800 Pavir.9KG319600 Pavir.4KG272500 Pavir.4KG158300 Pavir.5NG178900
Pavir.1KG521800 Pavir.5KG153100 Pavir.1KG204900 Pavir.9NG305300 Pavir.7NG259100 Pavir.9NG526500 Pavir.2KG450900 Pavir.3NG025000 Pavir.2KG351100 Pavir.J760600 Pavir.5KG244900 Pavir.9KG585600 Pavir.J273300 Pavir.9NG136000 Pavir.7KG403800 Pavir.J628600 Pavir.9NG148700 Pavir.6KG050000 Pavir.9NG657400 Pavir.1KG083500 Pavir.2KG591000 Pavir.3KG357900 Pavir.2KG304900 Pavir.5NG450200 Pavir.9KG120100
Pavir.2NG554400 Pavir.6NG268600 Pavir.8NG315300 Pavir.2KG185700 Pavir.1NG531000 Pavir.5KG318400 Pavir.6KG341800 Pavir.2NG650300 Pavir.3NG028800 Pavir.9NG011200 Pavir.4NG121900 Pavir.9KG116400 Pavir.8NG203900 Pavir.9KG638600 Pavir.4NG306100 Pavir.5KG280600 Pavir.2NG371600 Pavir.5KG135600 Pavir.7NG309800 Pavir.5KG300100 Pavir.2KG365300 Pavir.2NG202000 Pavir.3NG031700 Pavir.5NG227900 Pavir.7NG381700
Pavir.7KG333900 Pavir.J256700 Pavir.2NG255600 Pavir.4KG318800 Pavir.2NG530600 Pavir.6KG112000 Pavir.9KG254000 Pavir.9NG822600 Pavir.9NG114100 Pavir.7KG212100 Pavir.2NG036700 Pavir.3KG156700 Pavir.2KG295500 Pavir.7NG043600 Pavir.6KG335600 Pavir.2NG135500 Pavir.9KG641500 Pavir.9NG678600 Pavir.6KG222000 Pavir.5KG603700 Pavir.5NG508800 Pavir.5KG018600 Pavir.9KG268800 Pavir.5NG179800 Pavir.8NG254800
Pavir.1NG109500 Pavir.3KG048800 Pavir.5KG210600 Pavir.8KG150500 Pavir.2NG631200 Pavir.7NG068800 Pavir.6KG037800 Pavir.7NG434200 Pavir.4NG251200 Pavir.8KG116200 Pavir.5KG217900 Pavir.6NG341600 Pavir.5NG355400 Pavir.J008900 Pavir.5KG489800 Pavir.2NG349900 Pavir.2NG092900 Pavir.4KG350500 Pavir.J087400 Pavir.1KG076600 Pavir.3NG042900 Pavir.5NG586800 Pavir.9NG071800 Pavir.9NG040900 Pavir.1NG100900
Pavir.3KG111300 Pavir.5NG626900 Pavir.3KG385200 Pavir.5KG606200 Pavir.8KG184500 Pavir.9NG574900 Pavir.6KG111800 Pavir.2NG464400 Pavir.7NG201400 Pavir.9KG054000 Pavir.5KG224900 Pavir.4NG095400 Pavir.3KG386400 Pavir.6NG339900 Pavir.6NG107000 Pavir.3KG541900 Pavir.8NG307300 Pavir.1NG255100 Pavir.J760100 Pavir.9NG681500 Pavir.4KG349100 Pavir.5KG399700 Pavir.2KG164700 Pavir.8KG370300 Pavir.2NG202500
Pavir.6KG374200 Pavir.5KG663200 Pavir.3NG059100 Pavir.5KG152300 Pavir.5KG088500 Pavir.1NG350500 Pavir.6NG240400 Pavir.9KG633600 Pavir.9KG050700 Pavir.2KG219300 Pavir.1NG108500 Pavir.8KG195600 Pavir.2KG103000 Pavir.5KG096000 Pavir.3KG083100 Pavir.2KG003400 Pavir.5NG612900 Pavir.4KG204700 Pavir.6NG269500 Pavir.9NG648200 Pavir.2NG185500 Pavir.9KG017700 Pavir.7KG127400 Pavir.9KG651100 Pavir.7NG074700
Pavir.J375400 Pavir.7KG285700 Pavir.3KG446900 Pavir.3KG407000 Pavir.2KG172400 Pavir.9NG078400 Pavir.4KG369500 Pavir.2NG609400 Pavir.5NG553200 Pavir.2NG496400 Pavir.4NG293500 Pavir.9NG073700 Pavir.7KG295400 Pavir.6KG364000 Pavir.7NG299500 Pavir.8KG025800 Pavir.8NG061100 Pavir.1KG536200 Pavir.3KG335700 Pavir.4KG215900 Pavir.4NG201900 Pavir.9NG264500 Pavir.2NG409900 Pavir.8KG351200 Pavir.5KG286100
Pavir.5NG526700 Pavir.6KG251500 Pavir.2NG553200 Pavir.2NG563200 Pavir.9NG736600 Pavir.9NG075900 Pavir.2NG504200 Pavir.5NG599200 Pavir.2NG271300 Pavir.9KG066900 Pavir.2NG210600 Pavir.2NG594600 Pavir.3KG212900 Pavir.5NG404900 Pavir.7NG396100 Pavir.2KG528900 Pavir.2NG593700 Pavir.8NG307800 Pavir.4NG157000 Pavir.7KG118300 Pavir.5KG582600 Pavir.8KG095000 Pavir.2KG482200 Pavir.1NG549000 Pavir.8NG109800
Pavir.4NG027300 Pavir.3KG079800 Pavir.9NG443500 Pavir.9NG151300 Pavir.2NG204000 Pavir.9NG103300 Pavir.4KG200400 Pavir.4KG380700 Pavir.9KG160500 Pavir.J385500 Pavir.4NG063900 Pavir.3KG499800 Pavir.4NG271100 Pavir.5KG066800 Pavir.2NG552800 Pavir.J584800 Pavir.6KG207900 Pavir.2NG062800 Pavir.6NG130800 Pavir.7NG198200 Pavir.3NG122200 Pavir.6KG212100 Pavir.1KG513900 Pavir.1NG289600 Pavir.3KG263100
Pavir.1NG517100 Pavir.2NG609100 Pavir.9KG099400 Pavir.2NG281200 Pavir.9KG376500 Pavir.1KG390500 Pavir.7KG159600 Pavir.1KG032000 Pavir.3KG252800 Pavir.2KG507600 Pavir.1NG163000 Pavir.3KG368100 Pavir.5NG364700 Pavir.9KG300100 Pavir.3NG069200 Pavir.6KG334600 Pavir.2KG068400 Pavir.5KG227500 Pavir.8KG127200 Pavir.7NG048100 Pavir.7NG320300 Pavir.2KG137900 Pavir.5KG273900 Pavir.1KG000100 Pavir.1KG296600
